Inositol phosphate metabolism - Corynebacterium coyleae
KEGG pathway ccoy00562
Organism: Corynebacterium coyleae (Prokaryotes > Bacteria > Actinomycetota > Corynebacterium)
The steps and any description are KEGG's general ones. This genome's genes are matched to them by orthology.
Class: Metabolism > Carbohydrate metabolism

Reactions:
  1D-myo-Inositol 3-phosphate => myo-Inositol. 1D-myo-Inositol 3-phosphate + H2O <=> myo-Inositol + Orthophosphate (R01187, EC 3.1.3.25). Catalysed by myo-inositol-1(or 4)-monophosphatase: impA (CCOY_08010).
  Inositol 1-phosphate => myo-Inositol. Inositol 1-phosphate + H2O <=> myo-Inositol + Orthophosphate (R01185, EC 3.1.3.25). Catalysed by myo-inositol-1(or 4)-monophosphatase: impA.
  Glycerone phosphate => D-Glyceraldehyde 3-phosphate. D-Glyceraldehyde 3-phosphate <=> Glycerone phosphate (R01015, EC 5.3.1.1). Catalysed by triosephosphate isomerase (TIM): tpiA (CCOY_06755).
  1D-myo-Inositol 3-phosphate => 1-Phosphatidyl-1D-myo-inositol 3-phosphate. 1D-myo-Inositol 3-phosphate + CDP-diacylglycerol <=> 1-Phosphatidyl-1D-myo-inositol 3-phosphate + CMP (R13328, EC 2.7.8.-). Catalysed by phosphatidylinositol phosphate synthase: pgsA1 (CCOY_07100).
  myo-Inositol 4-phosphate => myo-Inositol. myo-Inositol 4-phosphate + H2O <=> myo-Inositol + Orthophosphate (R01186, EC 3.1.3.25). Catalysed by myo-inositol-1(or 4)-monophosphatase: impA.
